Adenosylcobalamin biosynthesis in Phnomibacter ginsenosidimutans

Class: Cofactor biosynthesis. Proteins placed by automatic annotation (unreviewed entries).

Sub-pathway: adenosylcobalamin from cob(II)yrinate a,c-diamide
Step 2 of 7: corrinoid adenosyltransferase (EC 2.5.1.17). Genes: GLV81_03995 (A0A6I6G7B2)
  2 cob(II)yrinate a,c diamide + reduced [electron-transfer flavoprotein] + 2 ATP = 2 adenosylcob(III)yrinate a,c-diamide + 2 triphosphate + oxidized [electron-transfer flavoprotein] + 3 H(+) [RHEA:11528]
  2 cob(II)alamin + reduced [electron-transfer flavoprotein] + 2 ATP = 2 adenosylcob(III)alamin + 2 triphosphate + oxidized [electron-transfer flavoprotein] + 3 H(+) [RHEA:28671]
